A KEGG organism pathway
Organism: Kluyveromyces lactis (Eukaryotes > Fungi > Ascomycetes > Saccharomycetes)
Derived from the reference map by orthology, which does not show that the pathway is active here.

[Reaction sequence 1]
(1) beta-D-Glucose 6-phosphate => D-Glucono-1,5-lactone 6-phosphate. beta-D-Glucose 6-phosphate + NADP+ <=> D-Glucono-1,5-lactone 6-phosphate + NADPH + H+ (R02736, EC 1.1.1.363, 1.1.1.49). Catalysed by glucose-6-phosphate 1-dehydrogenase: KLLA0_D19855g. Alternatively: beta-D-Glucose 6-phosphate + NAD+ <=> D-Glucono-1,5-lactone 6-phosphate + NADH + H+ (R10907, EC 1.1.1.363). Catalysed by glucose-6-phosphate 1-dehydrogenase: KLLA0_D19855g.
(2) D-Glucono-1,5-lactone 6-phosphate => 6-Phospho-D-gluconate. D-Glucono-1,5-lactone 6-phosphate + H2O <=> 6-Phospho-D-gluconate (R02035, EC 3.1.1.31). Catalysed by 6-phosphogluconolactonase: KLLA0_C08415g, KLLA0_A05390g.
(3) 6-Phospho-D-gluconate => D-Ribulose 5-phosphate. 6-Phospho-D-gluconate + NADP+ <=> D-Ribulose 5-phosphate + CO2 + NADPH + H+ (R01528, EC 1.1.1.44). Catalysed by 6-phosphogluconate dehydrogenase: KLLA0_A09339g. Alternatively: 6-Phospho-D-gluconate + NAD+ <=> D-Ribulose 5-phosphate + CO2 + NADH + H+ (R10221, EC 1.1.1.343). Catalysed by 6-phosphogluconate dehydrogenase: KLLA0_A09339g.
(4) D-Ribulose 5-phosphate <=> D-Xylulose 5-phosphate (R01529, EC 5.1.3.1). Catalysed by ribulose-phosphate 3-epimerase: KLLA0_E15071g.
(5) From the product of step 3: D-Ribulose 5-phosphate <=> D-Ribose 5-phosphate. D-Ribose 5-phosphate <=> D-Ribulose 5-phosphate (R01056, EC 5.3.1.6). Catalysed by ribose 5-phosphate isomerase A: KLLA0_C13541g.
(6) D-Ribose 5-phosphate + D-Xylulose 5-phosphate <=> Sedoheptulose 7-phosphate + D-Glyceraldehyde 3-phosphate. Sedoheptulose 7-phosphate + D-Glyceraldehyde 3-phosphate <=> D-Ribose 5-phosphate + D-Xylulose 5-phosphate (R01641, EC 2.2.1.1). Catalysed by transketolase: KLLA0_B09152g.
(7) Sedoheptulose 7-phosphate + D-Glyceraldehyde 3-phosphate <=> D-Erythrose 4-phosphate + D-Fructose 6-phosphate (R08575, EC 2.2.1.2). Catalysed by transaldolase: KLLA0_A02607g.
(8) D-Erythrose 4-phosphate + D-Xylulose 5-phosphate <=> D-Fructose 6-phosphate + D-Glyceraldehyde 3-phosphate. D-Fructose 6-phosphate + D-Glyceraldehyde 3-phosphate <=> D-Erythrose 4-phosphate + D-Xylulose 5-phosphate (R01067, EC 2.2.1.1). Catalysed by transketolase: KLLA0_B09152g.
(9) D-Fructose 6-phosphate <=> alpha-D-Glucose 6-phosphate. alpha-D-Glucose 6-phosphate <=> D-Fructose 6-phosphate (R13199, EC 5.3.1.9). Catalysed by glucose-6-phosphate isomerase: KLLA0_E23519g.
(10) alpha-D-Glucose 6-phosphate <=> beta-D-Glucose 6-phosphate (R02739, EC 5.3.1.9). Catalysed by glucose-6-phosphate isomerase: KLLA0_E23519g.

[Reaction sequence 2 (genes listed for only part of it)]
(1) D-Ribulose 5-phosphate + Formaldehyde <=> D-arabino-Hex-3-ulose 6-phosphate. Reaction R05338. No gene is listed for this step.
(2) D-arabino-Hex-3-ulose 6-phosphate <=> D-Fructose 6-phosphate. Reaction R05339. No gene is listed for this step.
(3) D-Fructose 6-phosphate => D-Fructose 1,6-bisphosphate. ATP + D-Fructose 6-phosphate <=> ADP + D-Fructose 1,6-bisphosphate (R00756, EC 2.7.1.11). Catalysed by 6-phosphofructokinase 1: KLLA0_F06248g, KLLA0_A05544g.
(4) D-Fructose 1,6-bisphosphate <=> D-Glyceraldehyde 3-phosphate. D-Fructose 1,6-bisphosphate <=> Glycerone phosphate + D-Glyceraldehyde 3-phosphate (R01068, EC 4.1.2.13). Catalysed by fructose-bisphosphate aldolase, class II: KLLA0_E07569g.

[Further reactions]
  D-Ribose 5-phosphate <=> 5-Phospho-alpha-D-ribose 1-diphosphate. ATP + D-Ribose 5-phosphate <=> AMP + 5-Phospho-alpha-D-ribose 1-diphosphate (R01049, EC 2.7.6.1). Catalysed by ribose-phosphate pyrophosphokinase: KLLA0_F25718g, KLLA0_E20373g, KLLA0_C03916g, KLLA0_B02783g.
  D-Fructose 1,6-bisphosphate => D-Fructose 6-phosphate. D-Fructose 1,6-bisphosphate + H2O <=> D-Fructose 6-phosphate + Orthophosphate (R00762, EC 3.1.3.11). Catalysed by fructose-1,6-bisphosphatase I: KLLA0_E01211g.
  alpha-D-Glucose 6-phosphate <=> beta-D-Fructose 6-phosphate (R02740, EC 5.3.1.9). Catalysed by glucose-6-phosphate isomerase: KLLA0_E23519g.
  D-Gluconic acid => 6-Phospho-D-gluconate. ATP + D-Gluconic acid <=> ADP + 6-Phospho-D-gluconate (R01737, EC 2.7.1.12). Catalysed by gluconokinase: KLLA0_D12078g.
  D-Ribose <=> D-Ribose 5-phosphate. ATP + D-Ribose <=> ADP + D-Ribose 5-phosphate (R01051, EC 2.7.1.15). Catalysed by ribokinase: KLLA0_C03498g.
  alpha-D-Ribose 1-phosphate <=> D-Ribose 5-phosphate (R01057, EC 5.4.2.2). Catalysed by phosphoglucomutase: KLLA0_D01573g, KLLA0_B12694g.
  Deoxyribose <=> 2-Deoxy-D-ribose 5-phosphate. 2-Deoxy-D-ribose 5-phosphate + ADP <=> Deoxyribose + ATP (R02750, EC 2.7.1.15). Catalysed by ribokinase: KLLA0_C03498g.

Name of this pathway: Pentose phosphate pathway - Kluyveromyces lactis
KEGG pathway kla00030
Class: Metabolism > Carbohydrate metabolism

[Modules complete in this genome]
  Pentose phosphate pathway (Pentose phosphate cycle) (M00004)
  PRPP biosynthesis, ribose-5P => PRPP (M00005)
  Pentose phosphate pathway, oxidative phase, glucose-6P => ribulose-5P (M00006)
  Pentose phosphate pathway, non-oxidative phase, fructose-6P => ribose-5P (M00007)
